Glycine biosynthesis in Sulfurovum indicum

Class: Amino-acid biosynthesis. Proteins placed by automatic annotation (unreviewed entries).

Sub-pathway: glycine from L-serine
Step 1 of 1: glycine hydroxymethyltransferase (EC 2.1.2.1). Genes: glyA (IMZ28_08515, A0A7M1S2P9)
  (6R)-5,10-methylene-5,6,7,8-tetrahydrofolate + glycine + H2O = (6S)-5,6,7,8-tetrahydrofolate + L-serine [RHEA:15481]
